A KEGG organism pathway
Organism: Pseudodesulfovibrio aespoeensis (Prokaryotes > Bacteria > Thermodesulfobacteriota > Pseudodesulfovibrio)
Genes are placed on KEGG's reference pathway by orthology. The organism may not use every step.

Interactions and regulation (reference wiring, genes placed by orthology):
Daes_0066 [cpxR]/Daes_1108 [cpxR]/Daes_3204 [cpxR] induces expression of Daes_3174 [amiABC], Daes_0882 [degP] and Daes_3169 [PPIA].
Daes_0172 [acrA] group (Daes_0172 [acrA], Daes_0852 [acrA], Daes_0989 [acrA], Daes_2483 [acrA]) binds Daes_0173 [acrB] group (Daes_0173 [acrB], Daes_0851 [acrB], Daes_0990 [acrB], Daes_2482 [acrB]).
The complex of Daes_0172 [acrA] group + Daes_0173 [acrB] group binds Daes_1129 [tolC]/Daes_1927 [tolC].
Daes_1403 [lpxA] activates KDO2-lipid A.

Genes:
Daes_0066: response regulator receiver [K07662]
Daes_1108: response regulator receiver [K07662]
Daes_3204: response regulator receiver [K07662]
Daes_3174: cell wall hydrolase/autolysin [K01448; EC 3.5.1.28]
Daes_0882: protease Do [K04771; EC 3.4.21.107]
Daes_3169: peptidyl-prolyl cis-trans isomerase cyclophilin type [K03767; EC 5.2.1.8]
Daes_0172: efflux transporter, RND family, MFP subunit [K03585]
Daes_0852: efflux transporter, RND family, MFP subunit [K03585]
Daes_0989: efflux transporter, RND family, MFP subunit [K03585]
Daes_2483: efflux transporter, RND family, MFP subunit [K03585]
Daes_0173: acriflavin resistance protein [K18138]
Daes_0851: transporter, hydrophobe/amphiphile efflux-1 (HAE1) family [K18138]
Daes_0990: transporter, hydrophobe/amphiphile efflux-1 (HAE1) family [K18138]
Daes_2482: acriflavin resistance protein [K18138]
Daes_1129: outer membrane efflux protein [K12340]
Daes_1927: outer membrane efflux protein [K12340]
Daes_1403: acyl-(acyl-carrier-protein)--UDP-N-acetylglucosamine O-acyltransferase [K00677; EC 2.3.1.129]

This pathway is Cationic antimicrobial peptide (CAMP) resistance - Pseudodesulfovibrio aespoeensis.
KEGG pathway das01503
Class: Human Diseases > Drug resistance: antimicrobial

Cationic antimicrobial peptides (CAMPs) play an important role in host defense against microbial infection and are key components of the innate immune response. These are found among all classes of life ranging from prokaryotes to humans. In addition to the natural peptides, thousands of synthetic variants have been produced. CAMPs weaken the integrity of the bacterial inner and outer membranes and subsequently kill bacterial cells. On the other hand, bacteria have developed a number of mechanisms against CAMPs. These resistance mechanisms include decreased affinity to CAMPs by substitution of anionic cell surface constituents with cationic molecules; biosynthesis and crosslinking of cell envelope components; external trapping mechanisms that bind or neutralize the CAMPs by direct secretion of proteins, or the release of CAMPs binding molecules from the host cell surface; membrane efflux pumps; and production of peptidases.
